MapMan bin: Vesicle trafficking > ER export trafficking > Coat protein II (COPII) coatomer machinery > coat protein recruiting > guanyl-nucleotide exchange factor (Sec12)
Species: Triticum aestivum
Database: MapMan bin assignment (PLAZA 5.0)
Identifier: 22.1.1.2.2
Parent bin: Vesicle trafficking > ER export trafficking > Coat protein II (COPII) coatomer machinery > coat protein recruiting

Genes assigned to this bin (6):
LOC123161425 LOC123149106 LOC123097235 LOC123086118 LOC123092167 LOC123168031
